One subsystem of EMBL GEMs Streptomyces ossamyceticus NRRL B 3822, a genome-scale metabolic model of Streptomyces ossamyceticus NRRL B 3822: 3 reactions and 1 gene.
The model file names no subsystems; reactions are grouped by the subsystem or pathway that their identifiers have in BiGG, VMH, KEGG or MetaCyc, so a group may be only a fragment of its pathway.

- Methanesulfonate + O2 + Flavin mononucleotide reduced -> Formaldehyde + FMN + H+ + H2O + Sulfite in the cytosol. FmnRD dependent monooxygenase  methanesulfonate, encoded by WP_055520494.1.
- O2 + Flavin mononucleotide reduced + Hexanesulfonate -> FMN + H+ + H2O + Sulfite + Hexanal in the cytosol. FMN dependent monooxygenase  hexanesulfonate, encoded by WP_055520494.1.
- O2 + Taurine + Flavin mononucleotide reduced -> FMN + H+ + H2O + Sulfite + Aminoacetaldehyde in the cytosol. FMN dependent monooxygenase  taurine, encoded by WP_055520494.1.

Subsystem: Phosphate and sulfur